ecModel_batch_improved (Yeast-Species-GEMs, ec_Lachancea_thermotolerans_GEM): Fatty acid degradation
Organism: Lachancea thermotolerans
137 reactions and 17 genes.

- 3-oxooctadecanoyl-CoA + coenzyme A -> acetyl-CoA + palmitoyl-CoA in the peroxisome. acetyl-CoA C-acyltransferase (palmitoyl-CoA) (EC 2.3.1.16), encoded by C5DH19_LACTC.
- oxygen + palmitoyl-CoA -> hexadec-2-enoyl-CoA + hydrogen peroxide in the peroxisome. acyl-CoA oxidase (hexadecanoyl-CoA) (EC 1.3.3.6), encoded by C5DLM7_LACTC.
- AMP + diphosphate + palmitoyl-CoA -> ATP + coenzyme A + palmitate in the peroxisome. fatty-acid--CoA ligase (hexadecanoate) (reversible) (EC 6.2.1.3), encoded by C5DJ63_LACTC.
- ATP + coenzyme A + palmitate -> AMP + diphosphate + palmitoyl-CoA in the peroxisome. fatty-acid--CoA ligase (hexadecanoate) (EC 6.2.1.3), encoded by C5DJ63_LACTC.
- 3-oxohexacosanoyl-CoA + coenzyme A -> acetyl-CoA + tetracosanoyl-CoA in the peroxisome. acetyl-CoA C-acyltransferase (tetracosanoyl-CoA) (EC 2.3.1.16), encoded by C5DH19_LACTC.
- oxygen + tetracosanoyl-CoA -> hydrogen peroxide + trans-tetracos-2-enoyl-CoA in the peroxisome. acyl-CoA oxidase (tetracosanoyl-CoA) (EC 1.3.3.6), encoded by C5DLM7_LACTC.
- 3-oxopalmitoyl-CoA + coenzyme A -> acetyl-CoA + myristoyl-CoA in the peroxisome. acetyl-CoA C-acyltransferase (myristoyl-CoA) (EC 2.3.1.16), encoded by C5DH19_LACTC.
- myristoyl-CoA + oxygen -> hydrogen peroxide + trans-tetradec-2-enoyl-CoA in the peroxisome. acyl-CoA oxidase (tetradecanoyl-CoA) (EC 1.3.3.6), encoded by C5DLM7_LACTC.
- AMP + diphosphate + myristoyl-CoA -> ATP + coenzyme A + myristate in the peroxisome. fatty-acid--CoA ligase (tetradecanoate) (reversible) (EC 6.2.1.3), encoded by C5DJ63_LACTC.
- ATP + coenzyme A + myristate -> AMP + diphosphate + myristoyl-CoA in the peroxisome. fatty-acid--CoA ligase (tetradecanoate) (EC 6.2.1.3), encoded by C5DJ63_LACTC.
- 3-oxotetradecanoyl-CoA + coenzyme A -> acetyl-CoA + lauroyl-CoA in the peroxisome. acetyl-CoA C-acyltransferase (lauroyl-CoA) (EC 2.3.1.16), encoded by C5DH19_LACTC.
- lauroyl-CoA + oxygen -> hydrogen peroxide + trans-dodec-2-enoyl-CoA in the peroxisome. acyl-CoA oxidase (dodecanoyl-CoA) (EC 1.3.3.6), encoded by C5DLM7_LACTC.
- AMP + diphosphate + lauroyl-CoA -> ATP + coenzyme A + laurate in the peroxisome. fatty-acid--CoA ligase (dodecanoate) (reversible) (EC 6.2.1.3), encoded by C5DJ63_LACTC.
- ATP + coenzyme A + laurate -> AMP + diphosphate + lauroyl-CoA in the peroxisome. fatty-acid--CoA ligase (dodecanoate) (EC 6.2.1.3), encoded by C5DJ63_LACTC.
- 3-oxodecanoyl-CoA + coenzyme A -> acetyl-CoA + octanoyl-CoA in the peroxisome. acetyl-CoA C-acyltransferase (octanoyl-CoA) (EC 2.3.1.16), encoded by C5DH19_LACTC.
- octanoyl-CoA + oxygen -> hydrogen peroxide + trans-oct-2-enoyl-CoA in the peroxisome. acyl-CoA oxidase (octanoyl-CoA) (EC 1.3.3.6), encoded by C5DLM7_LACTC.
- AMP + diphosphate + octanoyl-CoA -> ATP + coenzyme A + octanoate in the peroxisome. fatty-acid--CoA ligase (octanoate) (reversible) (EC 6.2.1.3), encoded by C5DJ63_LACTC.
- ATP + coenzyme A + octanoate -> AMP + diphosphate + octanoyl-CoA in the peroxisome. fatty-acid--CoA ligase (octanoate) (EC 6.2.1.3), encoded by C5DJ63_LACTC.
- 3-oxolauroyl-CoA + coenzyme A -> acetyl-CoA + decanoyl-CoA in the peroxisome. acetyl-CoA C-acyltransferase (decanoyl-CoA) (EC 2.3.1.16), encoded by C5DH19_LACTC.
- decanoyl-CoA + oxygen -> hydrogen peroxide + trans-dec-2-enoyl-CoA in the peroxisome. acyl-CoA oxidase (decanoyl-CoA) (EC 1.3.3.6), encoded by C5DLM7_LACTC.
- AMP + decanoyl-CoA + diphosphate -> ATP + coenzyme A + decanoate in the peroxisome. fatty-acid--CoA ligase (decanoate) (reversible) (EC 6.2.1.3), encoded by C5DJ63_LACTC.
- ATP + coenzyme A + decanoate -> AMP + decanoyl-CoA + diphosphate in the peroxisome. fatty-acid--CoA ligase (decanoate) (EC 6.2.1.3), encoded by C5DJ63_LACTC.
- hexacosanoyl-CoA + oxygen -> hydrogen peroxide + trans-hexacos-2-enoyl-CoA in the peroxisome. acyl-CoA oxidase (hexacosanoyl-CoA) (EC 1.3.3.6), encoded by C5DLM7_LACTC.
- acetaldehyde + H+ + NADH -> ethanol + NAD in the mitochondrion. mitochondrial alcohol dehydrogenase (EC 1.1.1.1), encoded by C5DB81_LACTC or C5DNB7_LACTC or C5DB81_LACTC or Lachancea_thermotolerans@Seq_256 or C5DGI5_LACTC or Lachancea_thermotolerans@Seq_418 or C5DNB7_LACTC.
- 2-methylbutanal + H+ + NADH -> 2-methylbutanol + NAD in the mitochondrion. aldehyde dehydrogenase (2-methylbutanol, NAD) (EC 1.1.1.1), encoded by C5DB81_LACTC or C5DNB7_LACTC or C5DB81_LACTC or Lachancea_thermotolerans@Seq_256 or C5DGI5_LACTC or Lachancea_thermotolerans@Seq_418 or C5DNB7_LACTC.
- H+ + NADH + phenylacetaldehyde -> 2-phenylethanol + NAD in the mitochondrion. aldehyde dehydrogenase (2-phenylethanol, NAD) (EC 1.1.1.1), encoded by C5DB81_LACTC or C5DNB7_LACTC or C5DB81_LACTC or Lachancea_thermotolerans@Seq_256 or C5DGI5_LACTC or Lachancea_thermotolerans@Seq_418 or C5DNB7_LACTC.
- acetaldehyde + H2O + NAD -> acetate + 2 H+ + NADH in the mitochondrion. aldehyde dehydrogenase (acetylaldehyde, NAD) (EC 1.2.1.5), encoded by C5DFX3_LACTC or C5DIF9_LACTC or C5DBR6_LACTC.
- acetaldehyde + H2O + NADP(+) -> acetate + 2 H+ + NADPH in the mitochondrion. aldehyde dehydrogenase (acetylaldehyde, NADP) (EC 1.2.1.5), encoded by C5DFX3_LACTC or C5DIF9_LACTC or C5DBR6_LACTC.
- H2O + indol-3-ylacetaldehyde + NAD -> 2 H+ + indole-3-acetate + NADH in the mitochondrion. aldehyde dehydrogenase (indole-3-acetaldehyde, NAD) (EC 1.2.1.5), encoded by C5DFX3_LACTC or C5DIF9_LACTC or C5DBR6_LACTC.
- H2O + indol-3-ylacetaldehyde + NADP(+) -> 2 H+ + indole-3-acetate + NADPH in the mitochondrion. aldehyde dehydrogenase (indole-3-acetaldehyde, NADP) (EC 1.2.1.5), encoded by C5DFX3_LACTC or C5DIF9_LACTC or C5DBR6_LACTC.
- 3-methylbutanal + H+ + NADH -> isoamylol + NAD in the mitochondrion. aldehyde dehydrogenase (isoamyl alcohol, NAD) (EC 1.1.1.1), encoded by C5DB81_LACTC or C5DNB7_LACTC or C5DB81_LACTC or Lachancea_thermotolerans@Seq_256 or C5DGI5_LACTC or Lachancea_thermotolerans@Seq_418 or C5DNB7_LACTC.
- H+ + isobutyraldehyde + NADH -> isobutanol + NAD in the mitochondrion. aldehyde dehydrogenase (isobutyl alcohol, NAD) (EC 1.1.1.1), encoded by C5DB81_LACTC or C5DNB7_LACTC or C5DB81_LACTC or Lachancea_thermotolerans@Seq_256 or C5DGI5_LACTC or Lachancea_thermotolerans@Seq_418 or C5DNB7_LACTC.
- H+ + indol-3-ylacetaldehyde + NADH -> NAD + tryptophol in the mitochondrion. aldehyde dehydrogenase (tryptophol, NAD) (EC 1.1.1.1), encoded by C5DB81_LACTC or C5DNB7_LACTC or C5DB81_LACTC or Lachancea_thermotolerans@Seq_256 or C5DGI5_LACTC or Lachancea_thermotolerans@Seq_418 or C5DNB7_LACTC.
- 4-aminobutanal + H2O + NAD -> gamma-aminobutyrate + 2 H+ + NADH in the mitochondrion. Aminobutyraldehyde dehydrogenase (EC 1.2.1.5), encoded by C5DFX3_LACTC or C5DIF9_LACTC or C5DBR6_LACTC.
- H+ + 2 N-formyl-L-tyrosine + NADPH -> N,N'-diformyldityrosine + NADP(+) in the cytoplasm. N-formyltyrosine oxidase (EC 1.14.14.-), encoded by C5DLR6_LACTC and C5DLR7_LACTC.
- acetaldehyde + H2O + NADP(+) -> acetate + 2 H+ + NADPH in the cytoplasm. aldehyde dehydrogenase (acetaldehyde, NADP) (EC 1.2.1.4), encoded by C5DFX3_LACTC or C5DIF9_LACTC or C5DBR6_LACTC.
- H2O + indol-3-ylacetaldehyde + NADP(+) -> 2 H+ + indole-3-acetate + NADPH in the cytoplasm. aldehyde dehydrogenase (indole-3-acetaldehyde, NADP) (EC 1.2.1.4), encoded by C5DFX3_LACTC or C5DIF9_LACTC or C5DBR6_LACTC.
- cerotic acid + phytosphingosine -> ceramide-2 (C26) in the endoplasmic reticulum. phytoceramidase (EC 1.14.14.-), encoded by C5DLR6_LACTC.
- coenzyme A + acetoacetyl-CoA -> 2 acetyl-CoA in the peroxisome. acetyl-CoA C-acyltransferase (acetyl-CoA) (EC 2.3.1.16), encoded by C5DH19_LACTC.
- coenzyme A + 3-oxohexanoyl-CoA -> acetyl-CoA + butanoyl-CoA in the peroxisome. acetyl-CoA C-acyltransferase (butanoyl-CoA) (EC 2.3.1.16), encoded by C5DH19_LACTC.
- oxygen + butanoyl-CoA -> hydrogen peroxide + but-2-enoyl-CoA in the peroxisome. acyl-CoA oxidase (butanoyl-CoA) (EC 1.3.3.6), encoded by C5DLM7_LACTC.
- coenzyme A + 3-oxooctanoyl-CoA -> acetyl-CoA + hexanoyl-CoA in the peroxisome. acetyl-CoA C-acyltransferase (hexanoyl-CoA) (EC 2.3.1.16), encoded by C5DH19_LACTC.
- oxygen + hexanoyl-CoA -> hydrogen peroxide + trans-hex-2-enoyl-CoA in the peroxisome. acyl-CoA oxidase (hexanoyl-CoA) (EC 1.3.3.6), encoded by C5DLM7_LACTC.
- coenzyme A + 3-oxoicosanoyl-CoA -> acetyl-CoA + stearoyl-CoA in the peroxisome. acetyl-CoA C-acyltransferase (stearoyl-CoA) (EC 2.3.1.16), encoded by C5DH19_LACTC.
- oxygen + stearoyl-CoA -> hydrogen peroxide + trans-octadec-2-enoyl-CoA in the peroxisome. acyl-CoA oxidase (octadecanoyl-CoA) (EC 1.3.3.6), encoded by C5DLM7_LACTC.
- AMP + diphosphate + stearoyl-CoA -> ATP + coenzyme A + stearate in the peroxisome. fatty-acid--CoA ligase (octadecanoate), peroxisome (reversible) (EC 6.2.1.3), encoded by C5DJ63_LACTC.
- ATP + coenzyme A + stearate -> AMP + diphosphate + stearoyl-CoA in the peroxisome. fatty-acid--CoA ligase (octadecanoate), peroxisome (EC 6.2.1.3), encoded by C5DJ63_LACTC.
- coenzyme A + 3-oxodocosanoyl-CoA -> acetyl-CoA + icosanoyl-CoA in the peroxisome. acetyl-CoA C-acyltransferase (icosanoyl-CoA) (EC 2.3.1.16), encoded by C5DH19_LACTC.
- oxygen + icosanoyl-CoA -> hydrogen peroxide + trans-icos-2-enoyl-CoA in the peroxisome. acyl-CoA oxidase (icosanoyl-CoA) (EC 1.3.3.6), encoded by C5DLM7_LACTC.
- coenzyme A + 3-oxotetracosanoyl-CoA -> acetyl-CoA + docosanoyl-CoA in the peroxisome. acetyl-CoA C-acyltransferase (docosanoyl-CoA) (EC 2.3.1.16), encoded by C5DH19_LACTC.
- oxygen + docosanoyl-CoA -> hydrogen peroxide + trans-docos-2-enoyl-CoA in the peroxisome. acyl-CoA oxidase (docosanoyl-CoA) (EC 1.3.3.6), encoded by C5DLM7_LACTC.
- coenzyme A + 3-oxo-cis-hexadec-9-enoyl-CoA -> acetyl-CoA + cis-tetradec-7-enoyl-CoA in the peroxisome. acetyl-CoA C-acyltransferase (cis-tetradec-7-enoyl-CoA) (EC 2.3.1.16), encoded by C5DH19_LACTC.
- oxygen + cis-tetradec-7-enoyl-CoA -> hydrogen peroxide + trans-2,cis-7-tetradecadienoyl-CoA in the peroxisome. acyl-CoA oxidase (cis-tetradec-7-enoyl-CoA) (EC 1.3.3.6), encoded by C5DLM7_LACTC.
- coenzyme A + 3-oxo-cis-tetradec-7-enoyl-CoA -> acetyl-CoA + cis-dodec-5-enoyl-CoA in the peroxisome. acetyl-CoA C-acyltransferase (cis-dodec-5-enoyl-CoA) (EC 2.3.1.16), encoded by C5DH19_LACTC.
- oxygen + cis-dodec-5-enoyl-CoA -> hydrogen peroxide + trans-2,cis-5-dodecadienoyl-CoA in the peroxisome. acyl-CoA oxidase (cis-dodec-5-enoyl-CoA) (EC 1.3.3.6), encoded by C5DLM7_LACTC.
- trans-2,cis-5-dodecadienoyl-CoA -> trans-3,cis-5-dodecadienoyl-CoA in the peroxisome. delta3,delta2-enoyl-CoA isomerase (trans-2,cis-5-dodecadienoyl-CoA) (EC 5.3.3.8), encoded by C5DN92_LACTC.
- coenzyme A + 3-oxo-cis-dodec-5-enoyl-CoA -> acetyl-CoA + cis-dec-3-enoyl-CoA in the peroxisome. acetyl-CoA C-acyltransferase (cis-dec-3-enoyl-CoA) (EC 2.3.1.16), encoded by C5DH19_LACTC.
- cis-dec-3-enoyl-CoA -> trans-dec-2-enoyl-CoA in the peroxisome. delta3,delta2-enoyl-CoA isomerase (cis-dec-3-enoyl-CoA) (EC 5.3.3.8), encoded by C5DN92_LACTC.
- coenzyme A + 3-oxo-cis-octadec-9-enoyl-CoA -> acetyl-CoA + cis-hexadec-7-enoyl-CoA in the peroxisome. acetyl-CoA C-acyltransferase (cis-hexadec-7-enoyl-CoA) (EC 2.3.1.16), encoded by C5DH19_LACTC.
- oxygen + cis-hexadec-7-enoyl-CoA -> hydrogen peroxide + trans-2,cis-7-hexadecadienoyl-CoA in the peroxisome. acyl-CoA oxidase (cis-hexadec-7-enoyl-CoA) (EC 1.3.3.6), encoded by C5DLM7_LACTC.
- coenzyme A + 3-oxo-cis-hexadec-7-enoyl-CoA -> acetyl-CoA + cis-tetradec-5-enoyl-CoA in the peroxisome. acetyl-CoA C-acyltransferase (cis-tetradec-5-enoyl-CoA) (EC 2.3.1.16), encoded by C5DH19_LACTC.
- oxygen + cis-tetradec-5-enoyl-CoA -> hydrogen peroxide + trans-2,cis-5-tetradecadienoyl-CoA in the peroxisome. acyl-CoA oxidase (cis-tetradec-5-enoyl-CoA) (EC 1.3.3.6), encoded by C5DLM7_LACTC.
- trans-2,cis-5-tetradecadienoyl-CoA -> trans-3,cis-5-tetradecadienoyl-CoA in the peroxisome. delta3,delta2-enoyl-CoA isomerase (trans-2,cis-5-tetradecadienoyl-CoA) (EC 5.3.3.8), encoded by C5DN92_LACTC.
- coenzyme A + 3-oxo-cis-tetradec-5-enoyl-CoA -> acetyl-CoA + cis-dodec-3-enoyl-CoA in the peroxisome. acetyl-CoA C-acyltransferase (cis-dodec-3-enoyl-CoA) (EC 2.3.1.16), encoded by C5DH19_LACTC.
- cis-dodec-3-enoyl-CoA -> trans-dodec-2-enoyl-CoA in the peroxisome. delta3,delta2-enoyl-CoA isomerase (cis-dodec-3-enoyl-CoA) (EC 5.3.3.8), encoded by C5DN92_LACTC.
- trans-dodec-3-enoyl-CoA -> trans-dodec-2-enoyl-CoA in the peroxisome. delta3,delta2-enoyl-CoA isomerase (trans-dodec-3-enoyl-CoA) (EC 5.3.3.8), encoded by C5DN92_LACTC.
- trans-tetradec-3-enoyl-CoA -> trans-tetradec-2-enoyl-CoA in the peroxisome. delta3,delta2-enoyl-CoA isomerase (trans-tetradec-3-enoyl-CoA) (EC 5.3.3.8), encoded by C5DN92_LACTC.
- 2-methylbutanal + H+ + NADH -> pmet_r_0166 in the cytoplasm. aldehyde dehydrogenase (2-methylbutanol, NAD) (arm), encoded by C5DB81_LACTC or C5DNB7_LACTC or C5DB81_LACTC or C5DGI5_LACTC or C5DNB7_LACTC or C5E209_LACTC.
- pmet_r_0166 + 8.0515e-06 prot_C5DB81 -> 2-methylbutanol + NAD in the cytoplasm. aldehyde dehydrogenase (2-methylbutanol, NAD) (No1), encoded by C5DB81_LACTC.
- pmet_r_0166 + 8.0515e-06 prot_C5DNB7 -> 2-methylbutanol + NAD in the cytoplasm. aldehyde dehydrogenase (2-methylbutanol, NAD) (No2), encoded by C5DNB7_LACTC.
- pmet_r_0166 + 8.0515e-06 prot_C5DGI5 -> 2-methylbutanol + NAD in the cytoplasm. aldehyde dehydrogenase (2-methylbutanol, NAD) (No3), encoded by C5DB81_LACTC.
- pmet_r_0166 + 8.0515e-06 prot_C5E209 -> 2-methylbutanol + NAD in the cytoplasm. aldehyde dehydrogenase (2-methylbutanol, NAD) (No4), encoded by C5DGI5_LACTC.
- H+ + NADH + phenylacetaldehyde -> pmet_r_0169 in the cytoplasm. aldehyde dehydrogenase (2-phenylethanol, NAD) (arm), encoded by C5DB81_LACTC or C5DNB7_LACTC or C5DB81_LACTC or C5DGI5_LACTC or C5DNB7_LACTC or C5E209_LACTC.
- 8.0515e-06 prot_C5DB81 + pmet_r_0169 -> 2-phenylethanol + NAD in the cytoplasm. aldehyde dehydrogenase (2-phenylethanol, NAD) (No1), encoded by C5DB81_LACTC.
- 8.0515e-06 prot_C5DNB7 + pmet_r_0169 -> 2-phenylethanol + NAD in the cytoplasm. aldehyde dehydrogenase (2-phenylethanol, NAD) (No2), encoded by C5DNB7_LACTC.
- 8.0515e-06 prot_C5DGI5 + pmet_r_0169 -> 2-phenylethanol + NAD in the cytoplasm. aldehyde dehydrogenase (2-phenylethanol, NAD) (No3), encoded by C5DB81_LACTC.
- 8.0515e-06 prot_C5E209 + pmet_r_0169 -> 2-phenylethanol + NAD in the cytoplasm. aldehyde dehydrogenase (2-phenylethanol, NAD) (No4), encoded by C5DGI5_LACTC.
- 3-methylbutanal + H+ + NADH -> pmet_r_0179 in the cytoplasm. aldehyde dehydrogenase (isoamyl alcohol, NAD) (arm), encoded by C5DB81_LACTC or C5DNB7_LACTC or C5DB81_LACTC or C5DGI5_LACTC or C5DNB7_LACTC or C5E209_LACTC.
- 8.0515e-06 prot_C5DB81 + pmet_r_0179 -> isoamylol + NAD in the cytoplasm. aldehyde dehydrogenase (isoamyl alcohol, NAD) (No1), encoded by C5DB81_LACTC.
- 8.0515e-06 prot_C5DNB7 + pmet_r_0179 -> isoamylol + NAD in the cytoplasm. aldehyde dehydrogenase (isoamyl alcohol, NAD) (No2), encoded by C5DNB7_LACTC.
- 8.0515e-06 prot_C5DGI5 + pmet_r_0179 -> isoamylol + NAD in the cytoplasm. aldehyde dehydrogenase (isoamyl alcohol, NAD) (No3), encoded by C5DB81_LACTC.
- 8.0515e-06 prot_C5E209 + pmet_r_0179 -> isoamylol + NAD in the cytoplasm. aldehyde dehydrogenase (isoamyl alcohol, NAD) (No4), encoded by C5DGI5_LACTC.
- H+ + isobutyraldehyde + NADH -> pmet_r_0182 in the cytoplasm. aldehyde dehydrogenase (isobutyl alcohol, NAD) (arm), encoded by C5DB81_LACTC or C5DNB7_LACTC or C5DB81_LACTC or C5DGI5_LACTC or C5DNB7_LACTC or C5E209_LACTC.
- 8.0515e-06 prot_C5DB81 + pmet_r_0182 -> isobutanol + NAD in the cytoplasm. aldehyde dehydrogenase (isobutyl alcohol, NAD) (No1), encoded by C5DB81_LACTC.
- 8.0515e-06 prot_C5DNB7 + pmet_r_0182 -> isobutanol + NAD in the cytoplasm. aldehyde dehydrogenase (isobutyl alcohol, NAD) (No2), encoded by C5DNB7_LACTC.
- 8.0515e-06 prot_C5DGI5 + pmet_r_0182 -> isobutanol + NAD in the cytoplasm. aldehyde dehydrogenase (isobutyl alcohol, NAD) (No3), encoded by C5DB81_LACTC.
- 8.0515e-06 prot_C5E209 + pmet_r_0182 -> isobutanol + NAD in the cytoplasm. aldehyde dehydrogenase (isobutyl alcohol, NAD) (No4), encoded by C5DGI5_LACTC.
- H+ + indol-3-ylacetaldehyde + NADH -> pmet_r_0186 in the cytoplasm. aldehyde dehydrogenase (tryptophol, NAD) (arm), encoded by C5DB81_LACTC or C5DNB7_LACTC or C5DB81_LACTC or C5DGI5_LACTC or C5DNB7_LACTC or C5E209_LACTC.
- 8.0515e-06 prot_C5DB81 + pmet_r_0186 -> NAD + tryptophol in the cytoplasm. aldehyde dehydrogenase (tryptophol, NAD) (No1), encoded by C5DB81_LACTC.
- 8.0515e-06 prot_C5DNB7 + pmet_r_0186 -> NAD + tryptophol in the cytoplasm. aldehyde dehydrogenase (tryptophol, NAD) (No2), encoded by C5DNB7_LACTC.
- 8.0515e-06 prot_C5DGI5 + pmet_r_0186 -> NAD + tryptophol in the cytoplasm. aldehyde dehydrogenase (tryptophol, NAD) (No3), encoded by C5DB81_LACTC.
- 8.0515e-06 prot_C5E209 + pmet_r_0186 -> NAD + tryptophol in the cytoplasm. aldehyde dehydrogenase (tryptophol, NAD) (No4), encoded by C5DGI5_LACTC.
- formaldehyde + glutathione + NAD + 3.1458e-06 prot_C5E209 -> H+ + NADH + S-formylglutathione in the cytoplasm. formaldehyde dehydrogenase (No1), encoded by C5E209_LACTC.
- 2 acetyl-CoA -> acetoacetyl-CoA + coenzyme A in the cytoplasm. acetyl-CoA C-acetyltransferase (EC 2.3.1.9), encoded by C5DIB4_LACTC.
- acetoacetyl-CoA + coenzyme A -> 2 acetyl-CoA in the cytoplasm. acetyl-CoA C-acetyltransferase (reversible) (EC 2.3.1.9), encoded by C5DIB4_LACTC.
- 2 acetyl-CoA -> acetoacetyl-CoA + coenzyme A in the mitochondrion. acetyl-CoA C-acetyltransferase (EC 2.3.1.9), encoded by C5DIB4_LACTC.
- acetoacetyl-CoA + coenzyme A -> 2 acetyl-CoA in the mitochondrion. acetyl-CoA C-acetyltransferase (reversible) (EC 2.3.1.9), encoded by C5DIB4_LACTC.
- ethanol + NAD -> acetaldehyde + H+ + NADH in the cytoplasm. alcohol dehydrogenase (ethanol to acetaldehyde) (EC 1.1.1.1), encoded by C5DB81_LACTC or C5DNB7_LACTC or C5DB81_LACTC or C5DGI5_LACTC or C5DNB7_LACTC.
- acetaldehyde + H+ + NADH -> ethanol + NAD in the cytoplasm. alcohol dehydrogenase, (acetaldehyde to ethanol) (EC 1.1.1.1), encoded by C5DB81_LACTC or C5DNB7_LACTC or C5DB81_LACTC or C5DGI5_LACTC or C5DNB7_LACTC.
- coenzyme A + ATP + laurate -> lauroyl-CoA + AMP + diphosphate in the endoplasmic reticulum membrane. fatty-acid--CoA ligase (dodecanoate), ER membrane (EC 6.2.1.3), encoded by C5DIN6_LACTC.
- lauroyl-CoA + AMP + diphosphate -> coenzyme A + ATP + laurate in the endoplasmic reticulum membrane. fatty-acid--CoA ligase (dodecanoate), ER membrane (reversible) (EC 6.2.1.3), encoded by C5DIN6_LACTC.
- coenzyme A + ATP + myristate -> myristoyl-CoA + AMP + diphosphate in the endoplasmic reticulum membrane. fatty-acid--CoA ligase (tetradecanoate), ER membrane (EC 6.2.1.3), encoded by C5DIN6_LACTC.
- myristoyl-CoA + AMP + diphosphate -> coenzyme A + ATP + myristate in the endoplasmic reticulum membrane. fatty-acid--CoA ligase (tetradecanoate), ER membrane (reversible) (EC 6.2.1.3), encoded by C5DIN6_LACTC.
- coenzyme A + ATP + palmitate -> palmitoyl-CoA + AMP + diphosphate in the endoplasmic reticulum membrane. fatty-acid--CoA ligase (hexadecanoate), ER membrane (EC 6.2.1.3), encoded by C5DIN6_LACTC.
- palmitoyl-CoA + AMP + diphosphate -> coenzyme A + ATP + palmitate in the endoplasmic reticulum membrane. fatty-acid--CoA ligase (hexadecanoate), ER membrane (reversible) (EC 6.2.1.3), encoded by C5DIN6_LACTC.
- coenzyme A + ATP + palmitoleate -> palmitoleoyl-CoA(4-) + AMP + diphosphate in the endoplasmic reticulum membrane. fatty-acid--CoA ligase (hexadecenoate), ER membrane (EC 6.2.1.3), encoded by C5DIN6_LACTC.
- palmitoleoyl-CoA(4-) + AMP + diphosphate -> coenzyme A + ATP + palmitoleate in the endoplasmic reticulum membrane. fatty-acid--CoA ligase (hexadecenoate), ER membrane (reversible) (EC 6.2.1.3), encoded by C5DIN6_LACTC.
- coenzyme A + ATP + stearate -> stearoyl-CoA + AMP + diphosphate in the endoplasmic reticulum membrane. fatty-acid--CoA ligase (octadecanoate), ER membrane (EC 6.2.1.3), encoded by C5DIN6_LACTC.
- stearoyl-CoA + AMP + diphosphate -> coenzyme A + ATP + stearate in the endoplasmic reticulum membrane. fatty-acid--CoA ligase (octadecanoate), ER membrane (reversible) (EC 6.2.1.3), encoded by C5DIN6_LACTC.
- coenzyme A + ATP + oleate -> oleoyl-CoA + AMP + diphosphate in the endoplasmic reticulum membrane. fatty-acid--CoA ligase (octadecenoate), ER membrane (EC 6.2.1.3), encoded by C5DIN6_LACTC.
- oleoyl-CoA + AMP + diphosphate -> coenzyme A + ATP + oleate in the endoplasmic reticulum membrane. fatty-acid--CoA ligase (octadecenoate), ER membrane (reversible) (EC 6.2.1.3), encoded by C5DIN6_LACTC.
- coenzyme A + ATP + laurate -> diphosphate + AMP + lauroyl-CoA in the lipid particle. fatty-acid--CoA ligase (dodecanoate), lipid particle (EC 6.2.1.3), encoded by C5DIN6_LACTC.
- diphosphate + AMP + lauroyl-CoA -> coenzyme A + ATP + laurate in the lipid particle. fatty-acid--CoA ligase (dodecanoate), lipid particle (reversible) (EC 6.2.1.3), encoded by C5DIN6_LACTC.
- coenzyme A + ATP + myristate -> diphosphate + AMP + myristoyl-CoA in the lipid particle. fatty-acid--CoA ligase (tetradecanoate), lipid particle (EC 6.2.1.3), encoded by C5DIN6_LACTC.
- diphosphate + AMP + myristoyl-CoA -> coenzyme A + ATP + myristate in the lipid particle. fatty-acid--CoA ligase (tetradecanoate), lipid particle (reversible) (EC 6.2.1.3), encoded by C5DIN6_LACTC.
- coenzyme A + ATP + palmitate -> diphosphate + AMP + palmitoyl-CoA in the lipid particle. fatty-acid--CoA ligase (hexadecanoate), lipid particle (EC 6.2.1.3), encoded by C5DIN6_LACTC.
- diphosphate + AMP + palmitoyl-CoA -> coenzyme A + ATP + palmitate in the lipid particle. fatty-acid--CoA ligase (hexadecanoate), lipid particle (reversible) (EC 6.2.1.3), encoded by C5DIN6_LACTC.
- coenzyme A + ATP + palmitoleate -> diphosphate + AMP + palmitoleoyl-CoA(4-) in the lipid particle. fatty-acid--CoA ligase (hexadecenoate), lipid particle (EC 6.2.1.3), encoded by C5DIN6_LACTC.
- diphosphate + AMP + palmitoleoyl-CoA(4-) -> coenzyme A + ATP + palmitoleate in the lipid particle. fatty-acid--CoA ligase (hexadecenoate), lipid particle (reversible) (EC 6.2.1.3), encoded by C5DIN6_LACTC.
- coenzyme A + ATP + stearate -> diphosphate + AMP + stearoyl-CoA in the lipid particle. fatty-acid--CoA ligase (octadecanoate), lipid particle (EC 6.2.1.3), encoded by C5DIN6_LACTC.
- diphosphate + AMP + stearoyl-CoA -> coenzyme A + ATP + stearate in the lipid particle. fatty-acid--CoA ligase (octadecanoate), lipid particle (reversible) (EC 6.2.1.3), encoded by C5DIN6_LACTC.
- coenzyme A + ATP + oleate -> diphosphate + AMP + oleoyl-CoA in the lipid particle. fatty-acid--CoA ligase (octadecenoate), lipid particle (EC 6.2.1.3), encoded by C5DIN6_LACTC.
- diphosphate + AMP + oleoyl-CoA -> coenzyme A + ATP + oleate in the lipid particle. fatty-acid--CoA ligase (octadecenoate), lipid particle (reversible) (EC 6.2.1.3), encoded by C5DIN6_LACTC.
- ATP + coenzyme A + palmitoleate -> AMP + diphosphate + palmitoleoyl-CoA(4-) in the peroxisome. fatty-acid--CoA ligase (hexadecenoate), peroxisome (EC 6.2.1.3), encoded by C5DJ63_LACTC.
- oxygen + palmitoleoyl-CoA(4-) -> hydrogen peroxide + trans-2,cis-9-hexadecadienoyl-CoA in the peroxisome. acyl-CoA oxidase (palmitoleoyl-CoA) (EC 1.3.3.6), encoded by C5DLM7_LACTC.
- AMP + diphosphate + palmitoleoyl-CoA(4-) -> ATP + coenzyme A + palmitoleate in the peroxisome. fatty-acid--CoA ligase (hexadecenoate), peroxisome (reversible) (EC 6.2.1.3), encoded by C5DJ63_LACTC.
- ATP + coenzyme A + oleate -> AMP + diphosphate + oleoyl-CoA in the peroxisome. fatty-acid--CoA ligase (octadecenoate), peroxisome (EC 6.2.1.3), encoded by C5DJ63_LACTC.
- oleoyl-CoA + oxygen -> hydrogen peroxide + trans-2,cis-9-octadecadienoyl-CoA in the peroxisome. acyl-CoA oxidase (oleoyl-CoA) (EC 1.3.3.6), encoded by C5DLM7_LACTC.
- AMP + diphosphate + oleoyl-CoA -> ATP + coenzyme A + oleate in the peroxisome. fatty-acid--CoA ligase (octadecenoate), peroxisome (reversible) (EC 6.2.1.3), encoded by C5DJ63_LACTC.
- ATP + coenzyme A + arachidate -> AMP + diphosphate + icosanoyl-CoA in the cell envelope. fatty-acid--CoA ligase (arachidate), cell envelope (EC 6.2.1.3), encoded by C5DIN6_LACTC.
- AMP + diphosphate + icosanoyl-CoA -> ATP + coenzyme A + arachidate in the cell envelope. fatty-acid--CoA ligase (arachidate), cell envelope (reversible) (EC 6.2.1.3), encoded by C5DIN6_LACTC.
- ATP + coenzyme A + behenate -> AMP + diphosphate + docosanoyl-CoA in the cell envelope. fatty-acid--CoA ligase (behenate), cell envelope (EC 6.2.1.3), encoded by C5DIN6_LACTC.
- AMP + diphosphate + docosanoyl-CoA -> ATP + coenzyme A + behenate in the cell envelope. fatty-acid--CoA ligase (behenate), cell envelope (reversible) (EC 6.2.1.3), encoded by C5DIN6_LACTC.
- ATP + coenzyme A + lignoceric acid -> AMP + diphosphate + tetracosanoyl-CoA in the cell envelope. fatty-acid--CoA ligase (lignoceric acid), cell envelope (EC 6.2.1.3), encoded by C5DIN6_LACTC.
- AMP + diphosphate + tetracosanoyl-CoA -> ATP + coenzyme A + lignoceric acid in the cell envelope. fatty-acid--CoA ligase (lignoceric acid), cell envelope (reversible) (EC 6.2.1.3), encoded by C5DIN6_LACTC.
- ATP + coenzyme A + cerotic acid -> AMP + diphosphate + hexacosanoyl-CoA in the cell envelope. fatty-acid--CoA ligase (cerotic acid), cell envelope (EC 6.2.1.3), encoded by C5DIN6_LACTC.
- AMP + diphosphate + hexacosanoyl-CoA -> ATP + coenzyme A + cerotic acid in the cell envelope. fatty-acid--CoA ligase (cerotic acid), cell envelope (reversible) (EC 6.2.1.3), encoded by C5DIN6_LACTC.

Genes: C5DH19_LACTC, C5DIB4_LACTC, C5DLM7_LACTC, C5DB81_LACTC, C5DNB7_LACTC, C5DGI5_LACTC, Lachancea_thermotolerans@Seq_256, Lachancea_thermotolerans@Seq_418, C5DFX3_LACTC, C5DIF9_LACTC, C5DBR6_LACTC, C5DJ63_LACTC, C5DLR6_LACTC, C5DLR7_LACTC, C5DIN6_LACTC, C5DN92_LACTC, C5E209_LACTC